Organism: Prasinoderma coloniale
Source: MapMan bin assignment (PLAZA 5.0)

Exosome complex (9):
PRCOL_00000788, PRCOL_00002572, PRCOL_00002874, PRCOL_00002933, PRCOL_00003118, PRCOL_00003283, PRCOL_00005020, PRCOL_00005249, PRCOL_00005787

MRNA deadenylation-dependent decay (9):
PRCOL_00000001, PRCOL_00000470, PRCOL_00000555, PRCOL_00000581, PRCOL_00002164, PRCOL_00002540, PRCOL_00003222, PRCOL_00003742, PRCOL_00004268

MapMan bin: RNA processing > RNA surveillance
Identifier: 16.4
Parent bin: RNA processing
Child terms with annotated genes: RNA processing > RNA surveillance > exosome complex (9); RNA processing > RNA surveillance > mRNA deadenylation-dependent decay (9)
